Tetrahydrofolate interconversion in Arcobacter acticola

Class: One-carbon metabolism. Proteins placed by automatic annotation (unreviewed entries).

Member: glycine hydroxymethyltransferase (EC 2.1.2.1). Genes: glyA (AACT_0928, A0A6M8EMF9)
  (6R)-5,10-methylene-5,6,7,8-tetrahydrofolate + glycine + H2O = (6S)-5,6,7,8-tetrahydrofolate + L-serine [RHEA:15481]
Member: methylenetetrahydrofolate reductase (NADH) (EC 1.5.1.54); methylenetetrahydrofolate reductase [NAD(P)H] (EC 1.5.1.20). Genes: metF1 (AACT_0269, A0A6M8EFV5), metF2 (AACT_0398, A0A6M8EI48)
  (6S)-5-methyl-5,6,7,8-tetrahydrofolate + NAD(+) = (6R)-5,10-methylene-5,6,7,8-tetrahydrofolate + NADH + H(+) [RHEA:19821]
Member: methylenetetrahydrofolate dehydrogenase (NADP(+)) (EC 1.5.1.5); methenyltetrahydrofolate cyclohydrolase (EC 3.5.4.9). Genes: folD (AACT_0910, A0A6M8EA01)
  (6R)-5,10-methylene-5,6,7,8-tetrahydrofolate + NADP(+) = (6R)-5,10-methenyltetrahydrofolate + NADPH [RHEA:22812]
  (6R)-5,10-methenyltetrahydrofolate + H2O = (6R)-10-formyltetrahydrofolate + H(+) [RHEA:23700]
